Organism: Bradyrhizobium icense. Proteins placed by automatic annotation (unreviewed entries).

Other members. Genes: LMTR13_08795 (A0A1B1UBY6)

Pathway: UDP-alpha-D-xylose biosynthesis (nucleotide-sugar biosynthesis) in Bradyrhizobium icense.
